Organism: Mariniblastus fucicola FC18, genome GCF_008087665.1 (Planctomycetota); 7 of 7 orthologous groups of one pathway present.

- NqrA, Na+-transporting NADH:ubiquinone oxidoreductase, subunit NqrA (COG1726; EC 7.2.1.1): MFFC18_RS09345 (WP_075082235.1, 449 aa)
- NqrB, Na+-transporting NADH:ubiquinone oxidoreductase, subunit NqrB (COG1805; EC 7.2.1.1): MFFC18_RS09350 (WP_075082236.1, 441 aa)
- NqrC, Na+-transporting NADH:ubiquinone oxidoreductase, subunit NqrC (COG2869; EC 7.2.1.1): MFFC18_RS09355 (WP_075082237.1, 297 aa)
- NqrD, Na+-transporting NADH:ubiquinone oxidoreductase, subunit NqrD (COG1347; EC 7.2.1.1): MFFC18_RS09360 (WP_075082238.1, 209 aa)
- NqrE, Na+-transporting NADH:ubiquinone oxidoreductase, subunit NqrE (COG2209; EC 7.2.1.1): MFFC18_RS09365 (WP_075082239.1, 200 aa)
- NqrF, Na+-transporting NADH:ubiquinone oxidoreductase, subunit NqrF (COG2871; EC 7.2.1.1): MFFC18_RS09370 (WP_202907483.1, 407 aa)
- NqrM, Na+-NQR maturation protein NqrM (COG2991): MFFC18_RS09695 (WP_168211082.1, 452 aa)

Pathway or system: Na+-translocating NADH dehydrogenase.
